Organism: Paraburkholderia fynbosensis. Proteins placed by automatic annotation (unreviewed entries).

Member: aldose 1-epimerase (EC 5.1.3.3). Genes: mro (LMG27177_06359, A0A6J5H225)
  alpha-D-glucose = beta-D-glucose [RHEA:10264]

Pathway: hexose metabolism (carbohydrate metabolism) in Paraburkholderia fynbosensis.
